Organism: Candidatus Ichthyocystis hellenicum. Proteins placed by automatic annotation (unreviewed entries).

Member: cytochrome-c oxidase (EC 7.1.1.9). Genes: coxA (Ark11_0155, A0A0S4M3X7)
  4 Fe(II)-[cytochrome c] + O2 + 8 H(+)(in) = 4 Fe(III)-[cytochrome c] + 2 H2O + 4 H(+)(out) [RHEA:11436]

Pathway: oxidative phosphorylation (energy metabolism) in Candidatus Ichthyocystis hellenicum.
